KDO(2)-lipid A biosynthesis in Paracoccus seriniphilus

Class: Glycolipid biosynthesis. Proteins placed by automatic annotation (unreviewed entries).

Other members. Genes: acpP (SAMN05444959_101347, A0A239PMC4)
